Organism: Lolium perenne
Source: MapMan bin assignment (PLAZA 5.0)

Genes assigned to this bin (1):
- V3.Lp_chr4_0G27246

MapMan bin: Protein homeostasis > ubiquitin-proteasome system > membrane-associated protein degradation > ER-associated protein degradation (ERAD) > delivery to proteasome > ubiquitin shuttling factor (DSK2)
Identifier: 19.2.4.2.4.3
Parent bin: Protein homeostasis > ubiquitin-proteasome system > membrane-associated protein degradation > ER-associated protein degradation (ERAD) > delivery to proteasome
